MapMan bin: RNA processing > RNA modification > adenosine deamination > tRNA adenosine deaminase (TAD1)
Species: Prasinoderma coloniale
Database: MapMan bin assignment (PLAZA 5.0)
Identifier: 16.5.1.1
Parent bin: RNA processing > RNA modification > adenosine deamination

Genes assigned to this bin (2):
- PRCOL_00000230
- PRCOL_00001873
